Target: Sult1c2
Organism: Mus musculus (translated from human by orthology)
Identifier: Q9D939
Protein name: Sulfotransferase 1C2

Regulation collected from pathway and interaction resources:
1. Nr1h3 (Oxysterols receptor LXR-alpha) induces transcription of Sult1c2 [ExTRI, NTNU.Curated; PMID 24335393]
2. Tfe3 (Transcription factor E3) induces transcription of Sult1c2 [GOA; PMID 21209915]
3. Vdr (Vitamin D3 receptor) induces transcription of Sult1c2 [ExTRI, NTNU.Curated; PMID 24335393]
4. Binding partners, no direction known: Sult1c2 [HINT, HPRD; PMID 16804942, 7642552]